Tyrosine, Tryptophan, and Phenylalanine Metabolism in Asticcacaulis taihuensis CGMCC 1 3431
Subsystem of EMBL GEMs Asticcacaulis taihuensis CGMCC 1 3431, a genome-scale metabolic model of Asticcacaulis taihuensis CGMCC 1 3431. It holds 19 reactions and 22 genes.
The model file names no subsystems; reactions are grouped by the subsystem or pathway that their identifiers have in BiGG, VMH, KEGG or MetaCyc, so a group may be only a fragment of its pathway.

1. 3-deoxy-D-arabino-heptulosonate 7-phosphate synthetase (DDPA), EC 2.5.1.54
   D-Erythrose 4-phosphate + H2O + Phosphoenolpyruvate -> 2-Dehydro-3-deoxy-D-arabino-heptonate 7-phosphate + Phosphate  (cytosol)
   Genes: WP_090644160.1

2. 3-dehydroquinate synthase (DHQS), EC 4.2.3.4
   2-Dehydro-3-deoxy-D-arabino-heptonate 7-phosphate -> 3-Dehydroquinate + Phosphate  (cytosol)
   Genes: WP_090644485.1 or WP_090646979.1

3. 3-dehydroquinate dehydratase, irreversible (DHQTi), EC 4.2.1.10
   3-Dehydroquinate -> 3-Dehydroshikimate + H2O  (cytosol)
   Genes: WP_090642919.1 or WP_090646979.1

4. Shikimate dehydrogenase (SHK3Dr), EC 1.1.1.282
   3-Dehydroshikimate + H+ + Nicotinamide adenine dinucleotide phosphate - reduced <-> Nicotinamide adenine dinucleotide phosphate + Shikimate  (cytosol)
   Genes: WP_090646979.1 or WP_090649849.1

5. Shikimate kinase (SHKK), EC 2.7.1.71
   ATP + Shikimate -> ADP + H+ + Shikimate 5-phosphate  (cytosol)
   Genes: WP_090644483.1 or WP_090646979.1

6. 3-phosphoshikimate 1-carboxyvinyltransferase (PSCVT), EC 2.5.1.19
   Phosphoenolpyruvate + Shikimate 5-phosphate <-> 5-O-(1-Carboxyvinyl)-3-phosphoshikimate + Phosphate  (cytosol)
   Genes: WP_090646979.1

7. Chorismate synthase (CHORS), EC 4.2.3.5
   5-O-(1-Carboxyvinyl)-3-phosphoshikimate -> Chorismate + Phosphate  (cytosol)
   Genes: WP_090643799.1

8. Anthranilate synthase (ANS), EC 4.1.3.27
   Chorismate + L-Glutamine -> Anthranilate + L-Glutamate + H+ + Pyruvate  (cytosol)
   Genes: WP_090643233.1 and WP_090645942.1

9. Anthranilate phosphoribosyltransferase (ANPRT), EC 2.4.2.18
   Anthranilate + 5-Phospho-alpha-D-ribose 1-diphosphate -> Diphosphate + N-(5-Phospho-D-ribosyl)anthranilate  (cytosol)
   Genes: WP_090643237.1

10. Phosphoribosylanthranilate isomerase (irreversible) (PRAIi), EC 5.3.1.24
   N-(5-Phospho-D-ribosyl)anthranilate -> 1-(2-Carboxyphenylamino)-1-deoxy-D-ribulose 5-phosphate  (cytosol)
   Genes: WP_090646904.1

11. Indole-3-glycerol-phosphate synthase (IGPS), EC 4.1.1.48
   1-(2-Carboxyphenylamino)-1-deoxy-D-ribulose 5-phosphate + H+ -> C'-(3-Indolyl)-glycerol 3-phosphate + CO2 + H2O  (cytosol)
   Genes: WP_090645945.1

12. Tryptophan synthase (indoleglycerol phosphate) (TRPS1), EC 4.2.1.20
   C'-(3-Indolyl)-glycerol 3-phosphate + L-Serine -> Glyceraldehyde 3-phosphate + H2O + L-Tryptophan  (cytosol)
   Genes: WP_090646899.1 and WP_090646902.1

13. Tryptophan synthase (indoleglycerol phosphate) (TRPS3), EC 4.2.1.20
   C'-(3-Indolyl)-glycerol 3-phosphate -> Glyceraldehyde 3-phosphate + Indole  (cytosol)
   Genes: WP_090646899.1

14. Tryptophan synthase (indole) (TRPS2), EC 4.2.1.20
   Indole + L-Serine -> H2O + L-Tryptophan  (cytosol)
   Genes: WP_090646902.1

15. Phenylalanine transaminase (PHETA1), EC 2.6.1.9
   2-Oxoglutarate + L-Phenylalanine <-> L-Glutamate + Phenylpyruvate  (cytosol)
   Genes: WP_090644804.1 or WP_090645024.1 or WP_090646849.1 or WP_090649382.1 or WP_090649655.1

16. Tyrosine transaminase (TYRTA), EC 2.6.1.1, 2.6.1.5, 2.6.1.57
   2-Oxoglutarate + L-Tyrosine <-> 3-(4-Hydroxyphenyl)pyruvate + L-Glutamate  (cytosol)
   Genes: WP_090644804.1 or WP_090645024.1 or WP_090646849.1 or WP_090649382.1

17. Chorismate mutase (CHORM), EC 5.4.99.5
   Chorismate -> Prephenate  (cytosol)
   Genes: WP_090649379.1

18. Prephenate dehydrogenase (PPND), EC 1.3.1.12
   Nicotinamide adenine dinucleotide + Prephenate -> 3-(4-Hydroxyphenyl)pyruvate + CO2 + Nicotinamide adenine dinucleotide - reduced  (cytosol)
   Genes: WP_090647356.1

19. Prephenate dehydratase (PPNDH), EC 4.2.1.91
   H+ + Prephenate -> CO2 + H2O + Phenylpyruvate  (cytosol)
   Genes: WP_090649379.1 or WP_090650106.1